A KEGG organism pathway
Organism: Frateuria soli (Prokaryotes > Bacteria > other Gammaproteobacteria > Frateuria)
The steps and any description are KEGG's general ones. This genome's genes are matched to them by orthology.

## Reaction sequence 1
(1) 5-Phospho-alpha-D-ribose 1-diphosphate <=> 1-(5-Phospho-D-ribosyl)-ATP. 1-(5-Phospho-D-ribosyl)-ATP + Diphosphate <=> ATP + 5-Phospho-alpha-D-ribose 1-diphosphate (R01071, EC 2.4.2.17). Catalysed by ATP phosphoribosyltransferase: hisG (LQ771_06040).
(2) 1-(5-Phospho-D-ribosyl)-ATP => Phosphoribosyl-AMP. 1-(5-Phospho-D-ribosyl)-ATP + H2O <=> Phosphoribosyl-AMP + Diphosphate (R04035, EC 3.6.1.31). Catalysed by phosphoribosyl-AMP cyclohydrolase / phosphoribosyl-ATP pyrophosphohydrolase: hisIE (LQ771_06075).
(3) Phosphoribosyl-AMP => 5-(5-Phospho-D-ribosylaminoformimino)-1-(5-phosphoribosyl)-imidazole-4-carboxamide. Phosphoribosyl-AMP + H2O <=> 5-(5-Phospho-D-ribosylaminoformimino)-1-(5-phosphoribosyl)-imidazole-4-carboxamide (R04037, EC 3.5.4.19). Catalysed by phosphoribosyl-AMP cyclohydrolase / phosphoribosyl-ATP pyrophosphohydrolase: hisIE.
(4) 5-(5-Phospho-D-ribosylaminoformimino)-1-(5-phosphoribosyl)-imidazole-4-carboxamide <=> N-(5'-Phospho-D-1'-ribulosylformimino)-5-amino-1-(5''-phospho-D-ribosyl)-4-imidazolecarboxamide (R04640, EC 5.3.1.16). Catalysed by phosphoribosylformimino-5-aminoimidazole carboxamide ribotide isomerase: hisA (LQ771_06065).
(5) N-(5'-Phospho-D-1'-ribulosylformimino)-5-amino-1-(5''-phospho-D-ribosyl)-4-imidazolecarboxamide => D-erythro-1-(Imidazol-4-yl)glycerol 3-phosphate. N-(5'-Phospho-D-1'-ribulosylformimino)-5-amino-1-(5''-phospho-D-ribosyl)-4-imidazolecarboxamide + L-Glutamine <=> D-erythro-1-(Imidazol-4-yl)glycerol 3-phosphate + 1-(5'-Phosphoribosyl)-5-amino-4-imidazolecarboxamide + L-Glutamate (R04558, EC 4.3.2.10). Catalysed by imidazole glycerol-phosphate synthase subunit HisF: hisF (LQ771_06070); imidazole glycerol-phosphate synthase subunit HisH: hisH (LQ771_06060).
(6) D-erythro-1-(Imidazol-4-yl)glycerol 3-phosphate => 3-(Imidazol-4-yl)-2-oxopropyl phosphate. D-erythro-1-(Imidazol-4-yl)glycerol 3-phosphate <=> 3-(Imidazol-4-yl)-2-oxopropyl phosphate + H2O (R03457, EC 4.2.1.19). Catalysed by imidazoleglycerol-phosphate dehydratase / histidinol-phosphatase: hisB (LQ771_06055).
(7) 3-(Imidazol-4-yl)-2-oxopropyl phosphate <=> L-Histidinol phosphate. L-Histidinol phosphate + 2-Oxoglutarate <=> 3-(Imidazol-4-yl)-2-oxopropyl phosphate + L-Glutamate (R03243, EC 2.6.1.9). Catalysed by histidinol-phosphate aminotransferase: hisC (LQ771_06050).
(8) L-Histidinol phosphate => L-Histidinol. L-Histidinol phosphate + H2O <=> L-Histidinol + Orthophosphate (R03013, EC 3.1.3.15). Catalysed by imidazoleglycerol-phosphate dehydratase / histidinol-phosphatase: hisB; histidinol-phosphatase: LQ771_03640.
(9) L-Histidinol => L-Histidinal. L-Histidinol + NAD+ <=> L-Histidinal + NADH + H+ (R03012, EC 1.1.1.23). Catalysed by histidinol dehydrogenase: hisD (LQ771_06045).
(10) L-Histidinal => L-Histidine. L-Histidinal + H2O + NAD+ <=> L-Histidine + NADH + H+ (R01163, EC 1.1.1.23). Catalysed by histidinol dehydrogenase: hisD.

## Reaction sequence 2
(1) L-Histidine => Urocanate. L-Histidine <=> Urocanate + Ammonia (R01168, EC 4.3.1.3). Catalysed by histidine ammonia-lyase: LQ771_04615.
(2) Urocanate => 4-Imidazolone-5-propanoate. 4-Imidazolone-5-propanoate <=> Urocanate + H2O (R02914, EC 4.2.1.49). Catalysed by urocanate hydratase: LQ771_08475.
(3) 4-Imidazolone-5-propanoate => N-Formimino-L-glutamate. 4-Imidazolone-5-propanoate + H2O <=> N-Formimino-L-glutamate (R02288, EC 3.5.2.7). Catalysed by imidazolonepropionase: hutI (LQ771_05385).
(4) N-Formimino-L-glutamate => N-Formyl-L-glutamate. N-Formimino-L-glutamate + H2O <=> N-Formyl-L-glutamate + Ammonia (R02286, EC 3.5.3.13). Catalysed by formimidoylglutamate deiminase: LQ771_05395.
(5) N-Formyl-L-glutamate => L-Glutamate. N-Formyl-L-glutamate + H2O <=> Formate + L-Glutamate (R00525, EC 3.5.1.68). Catalysed by N-formylglutamate deformylase: hutG (LQ771_09740).

## Further reactions
* L-Glutamate + L-Cysteine => gamma-L-Glutamyl-L-cysteine. ATP + L-Glutamate + L-Cysteine <=> ADP + Orthophosphate + gamma-L-Glutamyl-L-cysteine (R00894, EC 6.3.2.2). Catalysed by glutamate---cysteine ligase: LQ771_00245.
* L-Histidine => Hercynine. L-Histidine + 3 S-Adenosyl-L-methionine + H+ <=> Hercynine + 3 S-Adenosyl-L-homocysteine (R01169, EC 2.1.1.44). Catalysed by L-histidine Nalpha-methyltransferase: egtD (LQ771_03110).
* Imidazole-4-acetaldehyde => Imidazole-4-acetate. Imidazole-4-acetaldehyde + NAD+ + H2O <=> Imidazole-4-acetate + NADH + H+ (R04065, EC 1.2.1.3). Catalysed by aldehyde dehydrogenase (NAD+): LQ771_08375.

Name of this pathway: Histidine metabolism - Frateuria soli
KEGG pathway fsg00340
Class: Metabolism > Amino acid metabolism

## Modules complete in this genome
* Histidine biosynthesis, PRPP => histidine (M00026)
* Histidine degradation, histidine => N-formiminoglutamate => glutamate (M00045)
